Protein modification > phosphorylation > TKL protein kinase superfamily > protein kinase (C-Lectin)
Daucus carota, MapMan bin assignment (PLAZA 5.0)

Identifier: 18.4.1.27
Parent bin: Protein modification > phosphorylation > TKL protein kinase superfamily

Genes assigned to this bin (1):
- DCAR_004343
